RAB20: predicted functional interactions
Reactome functional interaction network. Organism: Homo sapiens.

RAB20 has a predicted functional interaction (classifier score) with CHM (0.89), CHML (0.89), RAB31 (0.91), RAB5B (0.91), RAB5C (0.91), RAB7A (0.88), RAB9B (0.92).